XMP biosynthesis via de novo pathway in Haloferax volcanii DS2

Class: Purine metabolism. Proteins placed by automatic annotation (unreviewed entries).

Sub-pathway: XMP from IMP
Step 1 of 1: IMP dehydrogenase (EC 1.1.1.205). Genes: guaB1 (HVO_1273, D4GX92)
  IMP + NAD(+) + H2O = XMP + NADH + H(+) [RHEA:11708]
